Oxidative phosphorylation - Marinobacter psychrophilus
KEGG pathway mpq00190
Organism: Marinobacter psychrophilus (Prokaryotes > Bacteria > other Gammaproteobacteria > Marinobacter)
Genes are placed on KEGG's reference pathway by orthology. The organism may not use every step.
Class: Metabolism > Energy metabolism

Reactions
  Succinate + Quinone => Fumarate + Hydroquinone. Quinone + Succinate <=> Hydroquinone + Fumarate (R02164, EC 1.3.5.1). Catalysed by succinate dehydrogenase flavoprotein subunit: sdhA (ABA45_08160); succinate dehydrogenase iron-sulfur subunit: sdhB (ABA45_08165); succinate dehydrogenase cytochrome b subunit: ABA45_08150; succinate dehydrogenase membrane anchor subunit: ABA45_08155.

Other genes on the map
  ABA45_00545: NADH dehydrogenase [K03885; EC 1.6.5.9]
  ABA45_03965: ubiquinol-cytochrome

Modules complete in this genome
  Cytochrome c oxidase, cbb3-type (M00156)
  Succinate dehydrogenase, prokaryotes (M00149)
  Cytochrome c oxidase, prokaryotes (M00155)
  F-type ATPase, prokaryotes and chloroplasts (M00157)
